Vitamin B2 metabolism in Collinsella aerofaciens ERR2230122
Subsystem of AGORA2 Collinsella aerofaciens ERR2230122, a genome-scale metabolic model of Collinsella aerofaciens ERR2230122, version 2.01. It holds 3 reactions and 2 genes.

- ATP + GTP => AMP + Guanosine 3-diphosphate 5-triphosphate + proton in the cytosol. GTP diphosphokinase (EC 2.7.6.5), encoded by ERR2230122.contigs.RAST.CDS.431. MetaNetX MNXR69192.
- ATP + Riboflavin => ADP + FMN + proton in the cytosol. Riboflavin Kinase (EC 2.7.1.26), encoded by ERR2230122.contigs.RAST.CDS.894 and ERR2230122.contigs.RAST.CDS.894. KEGG R00549; MetaNetX MNXR103429.
- ATP + FMN + proton => Flavin adenine dinucleotide oxidized + Diphosphate in the cytosol. FMN Adenylyltransferase (EC 2.7.7.2), encoded by ERR2230122.contigs.RAST.CDS.894 and ERR2230122.contigs.RAST.CDS.894. Rhea 17240; KEGG R00161; MetaNetX MNXR95501.